Organism: Microlunatus kandeliicorticis. Proteins placed by automatic annotation (unreviewed entries).

Sub-pathway: UMP from uracil
Step 1 of 1: uracil phosphoribosyltransferase (EC 2.4.2.9). Genes: upp (FHX74_001507, A0A7W3P5I6)
  UMP + diphosphate = 5-phospho-alpha-D-ribose 1-diphosphate + uracil [RHEA:13017]

Pathway: UMP biosynthesis via salvage pathway (pyrimidine metabolism) in Microlunatus kandeliicorticis.
